Organism: Streptomyces nanshensis. Proteins placed by automatic annotation (unreviewed entries).

Sub-pathway: IMP from 5-formamido-1-(5-phospho-D-ribosyl)imidazole-4-carboxamide
Step 1 of 1: IMP cyclohydrolase (EC 3.5.4.10); phosphoribosylaminoimidazolecarboxamide formyltransferase (EC 2.1.2.3). Genes: purH (AN218_02820, A0A1E7LBN2), purH (AN221_43275, A0A1E7LEN6)
  IMP + H2O = 5-formamido-1-(5-phospho-D-ribosyl)imidazole-4-carboxamide [RHEA:18445]
  (6R)-10-formyltetrahydrofolate + 5-amino-1-(5-phospho-beta-D-ribosyl)imidazole-4-carboxamide = 5-formamido-1-(5-phospho-D-ribosyl)imidazole-4-carboxamide + (6S)-5,6,7,8-tetrahydrofolate [RHEA:22192]

Sub-pathway: N(1)-(5-phospho-D-ribosyl)glycinamide from 5-phospho-alpha-D-ribose 1-diphosphate
Step 1 of 2: amidophosphoribosyltransferase (EC 2.4.2.14). Genes: purF (AN218_32720, A0A1E7KH15), purF (AN221_09525, A0A1E7LWC1)
  5-phospho-beta-D-ribosylamine + L-glutamate + diphosphate = 5-phospho-alpha-D-ribose 1-diphosphate + L-glutamine + H2O [RHEA:14905]
Step 2 of 2: phosphoribosylamine--glycine ligase (EC 6.3.4.13). Genes: purD (AN218_30265, A0A1E7KRN1), purD (AN221_09635, A0A1E7LWG8)
  5-phospho-beta-D-ribosylamine + glycine + ATP = N(1)-(5-phospho-beta-D-ribosyl)glycinamide + ADP + phosphate + H(+) [RHEA:17453]

Sub-pathway: N(2)-formyl-N(1)-(5-phospho-D-ribosyl)glycinamide from N(1)-(5-phospho-D-ribosyl)glycinamide (10-formyl THF route)
Step 1 of 1: phosphoribosylglycinamide formyltransferase 1 (EC 2.1.2.2). Genes: purN (AN218_02825, A0A1E7LBL8), purN (AN221_43280, A0A1E7LER1)
  N(1)-(5-phospho-beta-D-ribosyl)glycinamide + (6R)-10-formyltetrahydrofolate = N(2)-formyl-N(1)-(5-phospho-beta-D-ribosyl)glycinamide + (6S)-5,6,7,8-tetrahydrofolate + H(+) [RHEA:15053]

Sub-pathway: 5-amino-1-(5-phospho-D-ribosyl)imidazole from N(2)-formyl-N(1)-(5-phospho-D-ribosyl)glycinamide
Step 1 of 2: phosphoribosylformylglycinamidine synthase (EC 6.3.5.3). Genes: purL (AN218_28015, A0A1E7KVQ1), purS (AN218_28025, A0A1E7KW09), purL (AN221_09550, A0A1E7LW94), purS (AN221_09560, A0A1E7LW97)
  N(2)-formyl-N(1)-(5-phospho-beta-D-ribosyl)glycinamide + L-glutamine + ATP + H2O = 2-formamido-N(1)-(5-O-phospho-beta-D-ribosyl)acetamidine + L-glutamate + ADP + phosphate + H(+) [RHEA:17129]
Step 1 of 2: phosphoribosylformylglycinamidine synthase (EC 6.3.5.3); glutaminase (EC 3.5.1.2). Genes: purQ (AN218_28020, A0A1E7KVQ3), purQ (AN221_09555, A0A1E7LWF8)
  N(2)-formyl-N(1)-(5-phospho-beta-D-ribosyl)glycinamide + L-glutamine + ATP + H2O = 2-formamido-N(1)-(5-O-phospho-beta-D-ribosyl)acetamidine + L-glutamate + ADP + phosphate + H(+) [RHEA:17129]
  L-glutamine + H2O = L-glutamate + NH4(+) [RHEA:15889]
Step 2 of 2: phosphoribosylformylglycinamidine cyclo-ligase (EC 6.3.3.1). Genes: purM (AN218_32715, A0A1E7KGU5), purM (AN221_09520, A0A1E7LWE1)
  2-formamido-N(1)-(5-O-phospho-beta-D-ribosyl)acetamidine + ATP = 5-amino-1-(5-phospho-beta-D-ribosyl)imidazole + ADP + phosphate + H(+) [RHEA:23032]

Sub-pathway: 5-amino-1-(5-phospho-D-ribosyl)imidazole-4-carboxylate from 5-amino-1-(5-phospho-D-ribosyl)imidazole (N5-CAIR route)
Step 1 of 2: 5-(carboxyamino)imidazole ribonucleotide synthase (EC 6.3.4.18). Genes: purK (AN218_20660, A0A1E7L0Q0), purK (AN221_16290, A0A1E7LTS0)
  5-amino-1-(5-phospho-beta-D-ribosyl)imidazole + hydrogencarbonate + ATP = 5-carboxyamino-1-(5-phospho-D-ribosyl)imidazole + ADP + phosphate + 2 H(+) [RHEA:19317]
Step 2 of 2: 5-(carboxyamino)imidazole ribonucleotide mutase (EC 5.4.99.18). Genes: purE (AN218_20655, A0A1E7L0S1), purE (AN221_16295, A0A1E7LTS5)
  5-carboxyamino-1-(5-phospho-D-ribosyl)imidazole + H(+) = 5-amino-1-(5-phospho-D-ribosyl)imidazole-4-carboxylate [RHEA:13193]

Sub-pathway: 5-amino-1-(5-phospho-D-ribosyl)imidazole-4-carboxamide from 5-amino-1-(5-phospho-D-ribosyl)imidazole-4-carboxylate
Step 1 of 2: phosphoribosylaminoimidazolesuccinocarboxamide synthase (EC 6.3.2.6). Genes: purC (AN218_31450, A0A1E7KNS0), purC (AN221_09610, A0A1E7LWL8)
  5-amino-1-(5-phospho-D-ribosyl)imidazole-4-carboxylate + L-aspartate + ATP = (2S)-2-[5-amino-1-(5-phospho-beta-D-ribosyl)imidazole-4-carboxamido]succinate + ADP + phosphate + 2 H(+) [RHEA:22628]
Step 2 of 2: adenylosuccinate lyase (EC 4.3.2.2). Genes: AN221_23315 (A0A1E7LPJ4)
  N(6)-(1,2-dicarboxyethyl)-AMP = fumarate + AMP [RHEA:16853]
  (2S)-2-[5-amino-1-(5-phospho-beta-D-ribosyl)imidazole-4-carboxamido]succinate = 5-amino-1-(5-phospho-beta-D-ribosyl)imidazole-4-carboxamide + fumarate [RHEA:23920]
Step 2 of 2: adenylosuccinate lyase (EC 4.3.2.2). Genes: AN218_17725 (A0A1E7L2M4)
  (2S)-2-[5-amino-1-(5-phospho-beta-D-ribosyl)imidazole-4-carboxamido]succinate = 5-amino-1-(5-phospho-beta-D-ribosyl)imidazole-4-carboxamide + fumarate [RHEA:23920]
  N(6)-(1,2-dicarboxyethyl)-AMP = fumarate + AMP [RHEA:16853]

Sub-pathway: formate from 10-formyl-5,6,7,8-tetrahydrofolate
Step 1 of 1: formyltetrahydrofolate deformylase (EC 3.5.1.10). Genes: purU (AN218_08205, A0A1E7L8X3), purU (AN221_05395, A0A1E7LZQ2)
  (6R)-10-formyltetrahydrofolate + H2O = (6S)-5,6,7,8-tetrahydrofolate + formate + H(+) [RHEA:19833]

Pathway: IMP biosynthesis via de novo pathway (purine metabolism) in Streptomyces nanshensis.
